A KEGG organism pathway
Organism: Cinclus cinclus (white-throated dipper) (Eukaryotes > Animals > Birds > Passeriformes)
Genes are placed on KEGG's reference pathway by orthology. The organism may not use every step.
Only part of this genome's gene assignments is listed here.

Reaction sequence 1
Step 1: Pyruvate + Thiamin diphosphate => 2-(alpha-Hydroxyethyl)thiamine diphosphate. Pyruvate + Thiamin diphosphate <=> 2-(alpha-Hydroxyethyl)thiamine diphosphate + CO2 (R00014, EC 1.2.4.1). Catalysed by pyruvate dehydrogenase E1 component subunit alpha: PDHA1 (134041371); pyruvate dehydrogenase E1 component subunit beta: PDHB (134048843).
Step 2: 2-(alpha-Hydroxyethyl)thiamine diphosphate + Enzyme N6-(lipoyl)lysine <=> [Dihydrolipoyllysine-residue acetyltransferase] S-acetyldihydrolipoyllysine + Thiamin diphosphate (R03270, EC 1.2.4.1). Catalysed by pyruvate dehydrogenase E1 component subunit alpha: PDHA1; pyruvate dehydrogenase E1 component subunit beta: PDHB.
Step 3: [Dihydrolipoyllysine-residue acetyltransferase] S-acetyldihydrolipoyllysine <=> Acetyl-CoA + Enzyme N6-(dihydrolipoyl)lysine. Acetyl-CoA + Enzyme N6-(dihydrolipoyl)lysine <=> CoA + [Dihydrolipoyllysine-residue acetyltransferase] S-acetyldihydrolipoyllysine (R02569, EC 2.3.1.12). Catalysed by pyruvate dehydrogenase E2 component (dihydrolipoyllysine-residue acetyltransferase): DLAT (134053593).
  Alternative to steps 1-3: Pyruvate => Acetyl-CoA. Pyruvate + CoA + NAD+ <=> Acetyl-CoA + CO2 + NADH + H+ (R00209, EC 1.2.1.104). Catalysed by pyruvate dehydrogenase E1 component subunit alpha: PDHA1; pyruvate dehydrogenase E1 component subunit beta: PDHB; dihydrolipoyl dehydrogenase: DLD (134043395); pyruvate dehydrogenase E2 component (dihydrolipoyllysine-residue acetyltransferase): DLAT.
Step 4: Enzyme N6-(dihydrolipoyl)lysine <=> Enzyme N6-(lipoyl)lysine. Enzyme N6-(dihydrolipoyl)lysine + NAD+ <=> Enzyme N6-(lipoyl)lysine + NADH + H+ (R07618, EC 1.8.1.4). Catalysed by dihydrolipoyl dehydrogenase: DLD.

Further reactions
  (S)-Malate <=> Pyruvate + CO2. (S)-Malate + NADP+ <=> Pyruvate + CO2 + NADPH + H+ (R00216, EC 1.1.1.40). Catalysed by malate dehydrogenase (oxaloacetate-decarboxylating)(NADP+): ME1 (134041704), ME3 (134057133).
  Oxaloacetate <=> (S)-Malate. (S)-Malate + NAD+ <=> Oxaloacetate + NADH + H+ (R00342, EC 1.1.1.37). Catalysed by malate dehydrogenase: MDH1 (134042291); malate dehydrogenase: MDH2 (134052484).
  Phosphoenolpyruvate => Pyruvate. ATP + Pyruvate <=> ADP + Phosphoenolpyruvate (R00200, EC 2.7.1.40). Catalysed by pyruvate kinase: PKM (134048972).
  Acetyl phosphate => Acetate. Acetyl phosphate + H2O <=> Acetate + Orthophosphate (R00317, EC 3.6.1.7). Catalysed by acylphosphatase: ACYP2 (134042747), ACYP1 (134045389).
  Acetyl-CoA => Acetate. Acetyl-CoA + H2O <=> CoA + Acetate (R00227, EC 3.1.2.1). Catalysed by acetyl-CoA hydrolase: ACOT12 (134056556).
  Acetate <=> Acetyl adenylate. ATP + Acetate <=> Diphosphate + Acetyl adenylate (R00316, EC 6.2.1.1). Catalysed by acetyl-CoA synthetase: ACSS1 (134042796), 134045060, ACSS2 (134051340).
  Acetyl adenylate <=> Acetyl-CoA. Acetyl adenylate + CoA <=> AMP + Acetyl-CoA (R00236, EC 6.2.1.1). Catalysed by acetyl-CoA synthetase: ACSS1, 134045060, ACSS2.
  Acetyl-CoA => Acetoacetyl-CoA. 2 Acetyl-CoA <=> CoA + Acetoacetyl-CoA (R00238, EC 2.3.1.9). Catalysed by acetyl-CoA C-acetyltransferase: ACAT2 (134041841), ACAT1 (134057665).
  (S)-Malate <=> Pyruvate. (S)-Malate + NAD+ <=> Pyruvate + CO2 + NADH + H+ (R00214, EC 1.1.1.38). Catalysed by malate dehydrogenase (oxaloacetate-decarboxylating): ME2 (134056159).
  Acetyl-CoA => Malonyl-CoA. ATP + Acetyl-CoA + HCO3- <=> ADP + Orthophosphate + Malonyl-CoA (R00742, EC 6.4.1.2). Catalysed by acetyl-CoA carboxylase / biotin carboxylase 2: ACACB (134051117); acetyl-CoA carboxylase / biotin carboxylase 1: ACACA (134052701).
  (R)-Lactate => Pyruvate. (R)-Lactate + 2 Ferricytochrome c <=> Pyruvate + 2 Ferrocytochrome c + 2 H+ (R00197, EC 1.1.2.4). Catalysed by D-lactate dehydrogenase (cytochrome): LDHD (134048442).
  Phosphoenolpyruvate => Pyruvate. Nucleoside triphosphate + Pyruvate <=> NDP + Phosphoenolpyruvate (R02320, EC 2.7.1.40). Catalysed by pyruvate kinase: PKM.
  Oxaloacetate <=> Phosphoenolpyruvate. GTP + Oxaloacetate <=> GDP + Phosphoenolpyruvate + CO2 (R00431, EC 4.1.1.32). Catalysed by phosphoenolpyruvate carboxykinase (GTP): PCK1 (134051393).
  Oxaloacetate <=> Phosphoenolpyruvate. ITP + Oxaloacetate <=> IDP + Phosphoenolpyruvate + CO2 (R00726, EC 4.1.1.32). Catalysed by phosphoenolpyruvate carboxykinase (GTP): PCK1.
  (S)-Malate <=> Fumarate. (S)-Malate <=> Fumarate + H2O (R01082, EC 4.2.1.2). Catalysed by fumarate hydratase, class II: FH (134048430).
  (S)-Lactate <=> Pyruvate. (S)-Lactate + NAD+ <=> Pyruvate + NADH + H+ (R00703, EC 1.1.1.27). Catalysed by L-lactate dehydrogenase: LDHB (134042974), 134044820.
  Ethanol <=> Acetaldehyde. Ethanol + NADP+ <=> Acetaldehyde + NADPH + H+ (R00746, EC 1.1.1.2). Catalysed by alcohol dehydrogenase (NADP+): AKR1A1 (134046917).
  Acetaldehyde <=> Acetate. Acetaldehyde + NAD+ + H2O <=> Acetate + NADH + H+ (R00710, EC 1.2.1.3). Catalysed by aldehyde dehydrogenase (NAD+): ALDH2 (134051139), 134052421, 134052422, ALDH16A1 (134056081); aldehyde dehydrogenase family 9 member A1: ALDH9A1 (134046691); aldehyde dehydrogenase family 7 member A1: ALDH7A1 (134056343).
  Ethanol <=> Acetaldehyde. Ethanol + NAD+ <=> Acetaldehyde + NADH + H+ (R00754, EC 1.1.1.1). Catalysed by S-(hydroxymethyl)glutathione dehydrogenase / alcohol dehydrogenase: 134044564; alcohol dehydrogenase 1/7: 134044561, 134044562, 134044563.
  (R)-S-Lactoylglutathione => (R)-Lactate. (R)-S-Lactoylglutathione + H2O <=> Glutathione + (R)-Lactate (R01736, EC 3.1.2.6). Catalysed by hydroxyacylglutathione hydrolase: HAGH (134050292).
  (R)-Lactaldehyde <=> Methylglyoxal. (R)-Lactaldehyde + NAD+ <=> Methylglyoxal + NADH + H+ (R02527, EC 1.1.1.79). Catalysed by glyoxylate/hydroxypyruvate reductase: GRHPR (134056635).
  (R)-S-Lactoylglutathione <=> Methylglyoxal. (R)-S-Lactoylglutathione <=> Glutathione + Methylglyoxal (R02530, EC 4.4.1.5). Catalysed by lactoylglutathione lyase: GLO1 (134042118).

Other genes on the map
  134054636: fumarylacetoacetate hydrolase domain-containing protein 2-like isoform X1 [K29029; EC 5.3.2.2]

The pathway described above: Pyruvate metabolism - Cinclus cinclus (white-throated dipper)
KEGG pathway ccic00620
Class: Metabolism > Carbohydrate metabolism

Modules complete in this genome
  Pyruvate oxidation, pyruvate => acetyl-CoA (M00307)
